# Carbon fixation in photosynthetic organisms - Chlorobaculum limnaeum
KEGG pathway clz00710
Organism: Chlorobaculum limnaeum (Prokaryotes > Bacteria > Chlorobiota > Chlorobaculum)
Projected from a reference pathway through KEGG orthologs, so not all of it need apply to this organism.
Class: Metabolism > Energy metabolism

[CAM (Crassulacean acid metabolism), dark (module M00168, complete in this genome)]
(1) Phosphoenolpyruvate + CO2 => Oxaloacetate. Orthophosphate + Oxaloacetate <=> H2O + Phosphoenolpyruvate + CO2 (R00345, EC 4.1.1.31). Catalysed by phosphoenolpyruvate carboxylase: BIU88_02490.
(2) Oxaloacetate => (S)-Malate. (S)-Malate + NAD+ <=> Oxaloacetate + NADH + H+ (R00342, EC 1.1.1.37). Catalysed by malate dehydrogenase: BIU88_03150.

[Reductive pentose phosphate cycle (Calvin cycle) (module M00165, partly present)]
(1) CO2 + D-Ribulose 1,5-bisphosphate => 3-Phospho-D-glycerate. D-Ribulose 1,5-bisphosphate + CO2 + H2O <=> 2 3-Phospho-D-glycerate (R00024, EC 4.1.1.39). Catalysed by ribulose-bisphosphate carboxylase large chain: BIU88_02105.
(2) 3-Phospho-D-glycerate => 3-Phospho-D-glyceroyl phosphate. ATP + 3-Phospho-D-glycerate <=> ADP + 3-Phospho-D-glyceroyl phosphate (R01512, EC 2.7.2.3). Catalysed by phosphoglycerate kinase: BIU88_12640.
(3) 3-Phospho-D-glyceroyl phosphate => D-Glyceraldehyde 3-phosphate. D-Glyceraldehyde 3-phosphate + Orthophosphate + NAD+ <=> 3-Phospho-D-glyceroyl phosphate + NADH + H+ (R01061, EC 1.2.1.12). Catalysed by glyceraldehyde 3-phosphate dehydrogenase (phosphorylating): BIU88_03275.
(4) D-Glyceraldehyde 3-phosphate <=> Glycerone phosphate (R01015, EC 5.3.1.1). Catalysed by triosephosphate isomerase (TIM): BIU88_03470.
(5) D-Glyceraldehyde 3-phosphate + Glycerone phosphate => D-Fructose 1,6-bisphosphate. D-Fructose 1,6-bisphosphate <=> Glycerone phosphate + D-Glyceraldehyde 3-phosphate (R01068, EC 4.1.2.13). Catalysed by fructose-bisphosphate aldolase, class II: BIU88_05845.
(6) D-Fructose 1,6-bisphosphate => D-Fructose 6-phosphate. D-Fructose 1,6-bisphosphate + H2O <=> D-Fructose 6-phosphate + Orthophosphate (R00762, EC 3.1.3.11). Catalysed by fructose-1,6-bisphosphatase I: BIU88_01770.
(7) D-Fructose 6-phosphate + D-Glyceraldehyde 3-phosphate <=> D-Erythrose 4-phosphate + D-Xylulose 5-phosphate (R01067, EC 2.2.1.1). Catalysed by transketolase: BIU88_07095, BIU88_10175, BIU88_06290.
(8) D-Erythrose 4-phosphate + Glycerone phosphate => Sedoheptulose 1,7-bisphosphate. Sedoheptulose 1,7-bisphosphate <=> Glycerone phosphate + D-Erythrose 4-phosphate (R01829, EC 4.1.2.13). Catalysed by fructose-bisphosphate aldolase, class II: BIU88_05845.
(9) From the product of step 7: D-Erythrose 4-phosphate + D-Fructose 6-phosphate => Sedoheptulose 7-phosphate + D-Glyceraldehyde 3-phosphate. Sedoheptulose 7-phosphate + D-Glyceraldehyde 3-phosphate <=> D-Erythrose 4-phosphate + D-Fructose 6-phosphate (R08575, EC 2.2.1.2). Catalysed by transaldolase: BIU88_12420.
(10) From the product of step 8: Sedoheptulose 1,7-bisphosphate => Sedoheptulose 7-phosphate. Reaction R01845. No gene is listed for this step.
(11) Sedoheptulose 7-phosphate + D-Glyceraldehyde 3-phosphate <=> D-Ribose 5-phosphate + D-Xylulose 5-phosphate (R01641, EC 2.2.1.1). Catalysed by transketolase: BIU88_07095, BIU88_10175, BIU88_06290.
(12) D-Ribose 5-phosphate <=> D-Ribulose 5-phosphate (R01056, EC 5.3.1.6). Catalysed by ribose 5-phosphate isomerase B: BIU88_05860.
(13) From the product of step 11: D-Xylulose 5-phosphate => D-Ribulose 5-phosphate. D-Ribulose 5-phosphate <=> D-Xylulose 5-phosphate (R01529, EC 5.1.3.1). Catalysed by ribulose-phosphate 3-epimerase: BIU88_02340.
(14) D-Ribulose 5-phosphate => D-Ribulose 1,5-bisphosphate. Reaction R01523. No gene is listed for this step.

[Further reactions]
- Pyruvate => Phosphoenolpyruvate. ATP + Pyruvate + Orthophosphate <=> AMP + Phosphoenolpyruvate + Diphosphate (R00206, EC 2.7.9.1). Catalysed by pyruvate, orthophosphate dikinase: BIU88_02275.

[Modules complete in this genome]
- CAM (Crassulacean acid metabolism), dark (M00168)
